AGORA2 Lachnoanaerobaculum saburreum F0468: Pentose and glucuronate interconversions
Organism: Lachnoanaerobaculum saburreum F0468
9 reactions and 8 genes.
Reactions are grouped by the subsystem they have in other AGORA2 strains.

1. L-arabinose isomerase, EC 5.3.1.4
   L-arabinose ⇌ L-Ribulose  (cytoplasm)
   Genes: HMPREF9970_RS10170

2. glucuronate isomerase (D-glucuronate), EC 5.3.1.12
   D-glucuronate ⇌ D-Fructuronate  (cytoplasm)
   Genes: HMPREF9970_RS03155

3. Mannonate oxidoreductase, EC 1.1.1.57
   D-Mannonate + Nicotinamide adenine dinucleotide ⇌ D-Fructuronate + proton + Nicotinamide adenine dinucleotide - reduced  (cytoplasm)
   Genes: HMPREF9970_RS11495

4. glucuronate isomerase (D-galacturonate), EC 5.3.1.12
   D-Galacturonate ⇌ D-Tagaturonate  (cytoplasm)
   Genes: HMPREF9970_RS03155

5. tagaturonate reductase, EC 1.1.1.58
   D-Altronate + Nicotinamide adenine dinucleotide ⇌ proton + Nicotinamide adenine dinucleotide - reduced + D-Tagaturonate  (cytoplasm)
   Genes: HMPREF9970_RS13535

6. D-mannonate hydrolyase, EC 4.2.1.8
   D-Mannonate → 2-Dehydro-3-deoxy-D-gluconate + Water  (cytoplasm)
   Genes: HMPREF9970_RS11500

7. 2-dehydro-3-deoxygluconokinase, EC 2.7.1.178, 2.7.1.45
   2-Dehydro-3-deoxy-D-gluconate + ATP → 2-Dehydro-3-deoxy-D-gluconate 6-phosphate + ADP + proton  (cytoplasm)
   Genes: HMPREF9970_RS12475 or HMPREF9970_RS11285

8. L-ribulose-phosphate 4-epimerase, EC 5.1.3.4
   L-Ribulose 5-phosphate ⇌ D-xylulose 5-phosphate(2-)  (cytoplasm)
   Genes: HMPREF9970_RS10165

9. xylose isomerase, EC 5.3.1.5
   aldehydo-D-xylose ⇌ D-xylulose  (cytoplasm)